One subsystem of Path2Models BMID000000141750, a genome-scale metabolic model of gamma proteobacterium HdN1: 16 reactions and 20 genes.
The model assigns no subsystems; reactions are grouped by the KEGG pathway of their KEGG reaction, so a group may be only a fragment of its pathway. Arrows are two-way because the pipeline did not curate directions.

- H(+) + AMP + Holo-[carboxylase] <=> biotinyl-5'-AMP + Apo-[carboxylase] in the intracellular. Biotinyl-5'-AMP:apo-[carboxylase] ligase (AMP-forming) (EC 6.3.4.10, 6.3.4.11, 6.3.4.15, 6.3.4.9), encoded by HDN1F_08080. KEGG R05145.
- H(+) + ATP + biotin <=> diphosphate(3-) + biotinyl-5'-AMP in the intracellular. biotin:CoA ligase (AMP-forming) (EC 6.2.1.11, 6.3.4.10, 6.3.4.11, 6.3.4.15, 6.3.4.9), encoded by HDN1F_08080. KEGG R01074.
- diphosphate(3-) + AMP + pimeloyl-CoA(5-) <=> CoA + pimelate(2-) + ATP in the intracellular. 6-Carboxyhyxanoate:CoA ligase (AMP-forming) (EC 6.2.1.14), encoded by MetaCyc_GIWA_426_MONOMER. KEGG R03209.
- 3 H(+) + dethiobiotin(1-) + ADP + phosphate <=> 7,8-diaminononanoate cation + CO(2) + ATP in the intracellular. 7,8-Diaminononanoate:carbon-dioxide cyclo-ligase (EC 6.3.3.3), encoded by HDN1F_04130 or MetaCyc_GIWA_3711_MONOMER. KEGG R03182.
- H(+) + L-alanine zwitterion + pimeloyl-CoA(5-) <=> 8-amino-7-oxononanoic acid zwitterion + CoA + CO(2) in the intracellular. 6-Carboxyhexanoyl-CoA:L-alanine C-carboxyhexanoyltransferase (decarboxylating) (EC 2.3.1.47), encoded by HDN1F_04100 or MetaCyc_GIWA_426_MONOMER. KEGG R03210.
- 8-amino-7-oxononanoic acid zwitterion + S-adenosyl-L-methionine <=> 7,8-diaminononanoate cation + S-adenosyl-4-methylthio-2-oxobutanoate in the intracellular. S-Adenosyl-L-methionine:8-amino-7-oxononanoate aminotransferase (EC 2.6.1.62), encoded by HDN1F_36550 or MetaCyc_GIWA_3711_MONOMER. KEGG R03231.
- 8-amino-7-oxononanoic acid zwitterion + CO(2) + holo-[acyl-carrier protein] <=> Pimelyl-[acyl-carrier protein] + L-alanine zwitterion in the intracellular. RXN-11484.c (EC 2.3.1.47), encoded by HDN1F_04100. KEGG R10124.
- Pimelyl-[acyl-carrier protein] + methanol <=> Pimelyl-[acyl-carrier protein] methyl ester + H2O in the intracellular. pimelyl-[acyl-carrier protein] methyl ester hydrolase (EC 3.1.1.85), encoded by HDN1F_04110. KEGG R09725.
- CO(2) + holo-[acyl-carrier protein] + 3-Ketopimeloyl-[acp] methyl ester <=> carboxyacetyl-[acyl-carrier protein] + Glutaryl-[acp] methyl ester in the intracellular. glutaryl-[acp]-methyl-ester:malonyl-[acyl-carrier protein] C-acyltransferase (decarboxylating) (EC 2.3.1.179, 2.3.1.41), encoded by HDN1F_24760 or HDN1F_28400 or HDN1F_24730 or HDN1F_33320. KEGG R10119.
- H(+) + S-adenosyl-L-homocysteine + Malonyl-[acp] methyl ester <=> S-adenosyl-L-methionine + carboxyacetyl-[acyl-carrier protein] in the intracellular. S-adenosyl-L-methionine:malonyl-CoA O-methyltransferase (EC 2.1.1.197), encoded by HDN1F_04120. KEGG R09543.
- 2 H(+) + dethiobiotin(1-) + 2 S-adenosyl-L-methionine + 2 e(-) + a sulfur acceptor <=> biotin + 2 5'-deoxyadenosine + 2 L-methionine zwitterion in the intracellular. dethiobiotin:sulfur sulfurtransferase (EC 2.8.1.6), encoded by HDN1F_04090. KEGG R01078.
- CO(2) + holo-[acyl-carrier protein] + 3-Ketoglutaryl-[acp] methyl ester <=> carboxyacetyl-[acyl-carrier protein] + Malonyl-[acp] methyl ester in the intracellular. malonyl-[acyl-carrier protein]-methyl-ester:malonyl-[acyl-carrier protein] C-acyltransferase (EC 2.3.1.179, 2.3.1.41), encoded by HDN1F_24760 or HDN1F_28400 or HDN1F_24730 or HDN1F_33320. KEGG R10115.
- H(+) + NADPH + 3-Ketoglutaryl-[acp] methyl ester <=> NADP(+) + 3-Hydroxyglutaryl-[acp] methyl ester in the intracellular. 3-hydroxyglutaryl-[acp]-methyl-ester:NADP+ oxidoreductase (EC 1.1.1.100), encoded by HDN1F_02490 or HDN1F_24740 or HDN1F_28110 or HDN1F_32070 or HDN1F_33300 or HDN1F_35690. KEGG R10116.
- H2O + Enoylglutaryl-[acp] methyl ester <=> 3-Hydroxyglutaryl-[acp] methyl ester in the intracellular. 3-hydroxyglutaryl-[acp]-methyl-ester hydro-lyase (EC 4.2.1.59), encoded by HDN1F_28310. KEGG R10117.
- H(+) + NADPH + 3-Ketopimeloyl-[acp] methyl ester <=> NADP(+) + 3-Hydroxypimeloyl-[acp] methyl ester in the intracellular. 3-hydroxypimeloyl-[acp]-methyl-ester:NADP+ oxidoreductase (EC 1.1.1.100), encoded by HDN1F_02490 or HDN1F_24740 or HDN1F_28110 or HDN1F_32070 or HDN1F_33300 or HDN1F_35690. KEGG R10120.
- H2O + Enoylpimeloyl-[acp] methyl ester <=> 3-Hydroxypimeloyl-[acp] methyl ester in the intracellular. 3-hydroxypimeloyl-[acp]-methyl-ester hydro-lyase (EC 4.2.1.59), encoded by HDN1F_28310. KEGG R10121.

Subsystem: Biotin metabolism